# Peroxisome - Ruminococcus gauvreauii
KEGG pathway rgv04146
Organism: Ruminococcus gauvreauii (Prokaryotes > Bacteria > Clostridia > Ruminococcus)
Genes are placed on KEGG's reference pathway by orthology. The organism may not use every step.
Class: Cellular Processes > Transport and catabolism

[Genes]
- nudC (NQ502_03610): NAD(+) diphosphatase [K03426; EC 3.6.1.22]
- NQ502_00210: NADP-dependent isocitrate dehydrogenase [K00031; EC 1.1.1.42]
- NQ502_02305: superoxide dismutase family protein [K04565; EC 1.15.1.1]
